Benzoate degradation - Thermoplasma acidophilum
KEGG pathway tac00362
Organism: Thermoplasma acidophilum (Prokaryotes > Archaea > Thermoplasmatota > Thermoplasma)
Derived from the reference map by orthology, which does not show that the pathway is active here.
Class: Metabolism > Xenobiotics biodegradation and metabolism

Reactions:
  3-Oxoadipyl-CoA => Succinyl-CoA + Acetyl-CoA. Succinyl-CoA + Acetyl-CoA <=> CoA + 3-Oxoadipyl-CoA (R00829, EC 2.3.1.16). Catalysed by acetyl-CoA acyltransferase: Ta0296.
  3-Oxopimeloyl-CoA => Glutaryl-CoA. 3-Oxopimeloyl-CoA + CoA <=> Glutaryl-CoA + Acetyl-CoA (R05586, EC 2.3.1.16). Catalysed by acetyl-CoA acyltransferase: Ta0296.
  (S)-3-Hydroxybutanoyl-CoA => Acetoacetyl-CoA. (S)-3-Hydroxybutanoyl-CoA + NADP+ <=> Acetoacetyl-CoA + NADPH + H+ (R01976, EC 1.1.1.157). Catalysed by 3-hydroxybutyryl-CoA dehydrogenase: Ta0476, Ta0947.
  Acetoacetyl-CoA => Acetyl-CoA. 2 Acetyl-CoA <=> CoA + Acetoacetyl-CoA (R00238, EC 2.3.1.16, 2.3.1.9). Catalysed by acetyl-CoA C-acetyltransferase: Ta0030, Ta0351, Ta0582, Ta1456; acetyl-CoA acyltransferase: Ta0296.
